Ubiquinone and other terpenoid-quinone biosynthesis 1613937676 (PW124535)

Organism: Arabidopsis thaliana
Category: Metabolic

Proteins
4-hydroxyphenylpyruvate dioxygenase (PDS1, P93836); homogentisate solanesyltransferase (HST, Q1ACB3); 2-methyl-6-phytyl-1,4-hydroquinone methyltransferase (APG1, Q9LY74); Tyrosine aminotransferase (AT5G36160, Q9LVY1)

Genes in the diagram
HPT1, VTE1

Compounds and other labels in the diagram
4-Hydroxyphenylpyruvic acid; Carbon dioxide; Homogentisic acid; L-Glutamic acid; L-Tyrosine; Magnesium; Oxoglutaric acid; Pyridoxal 5'-phosphate; S-Adenosylhomocysteine; S-Adenosylmethionine; α-Tocopherol; γ-Tocotrienol

Reactions among these elements
1. L-Tyrosine + Oxoglutaric acid <=> 4-Hydroxyphenylpyruvic acid + L-Glutamic acid; catalyst: Tyrosine aminotransferase, tyrosine aminotransferase, L-Tyrosine aminotransferase (AT5G36160)

References
PMID 827639